Pathway: Glycerophospholipid metabolism - Pectobacterium cacticida
KEGG pathway pcac00564
Organism: Pectobacterium cacticida (Prokaryotes > Bacteria > Enterobacteria > Pectobacterium)
Derived from the reference map by orthology, which does not show that the pathway is active here.
Class: Metabolism > Lipid metabolism

[Phosphatidylethanolamine (PE) biosynthesis, PA => PS => PE (module M00093, complete in this genome)]
Step 1: Phosphatidate => CDP-diacylglycerol. CTP + Phosphatidate <=> Diphosphate + CDP-diacylglycerol (R01799, EC 2.7.7.41). Catalysed by phosphatidate cytidylyltransferase: cdsA (OI450_04145).
Step 2: CDP-diacylglycerol => Phosphatidylserine. CDP-diacylglycerol + L-Serine <=> CMP + Phosphatidylserine (R01800, EC 2.7.8.8). Catalysed by CDP-diacylglycerol---serine O-phosphatidyltransferase: pssA (OI450_00720).
Step 3: Phosphatidylserine => Phosphatidylethanolamine. Phosphatidylserine <=> Phosphatidylethanolamine + CO2 (R02055, EC 4.1.1.65). Catalysed by phosphatidylserine decarboxylase: asd (OI450_16475).

[Further reactions]
1,2-Diacyl-sn-glycerol => Phosphatidate. ATP + 1,2-Diacyl-sn-glycerol <=> ADP + Phosphatidate (R02240, EC 2.7.1.107). Catalysed by diacylglycerol kinase (ATP): OI450_16160.
Phosphatidylcholine => 1-Acyl-sn-glycero-3-phosphocholine. Phosphatidylcholine + H2O <=> 1-Acyl-sn-glycero-3-phosphocholine + Fatty acid (R01315, EC 3.1.1.4). Catalysed by phospholipase A1/A2: pldA (OI450_02145).
Phosphatidylcholine => 2-Acyl-sn-glycero-3-phosphocholine. Phosphatidylcholine + H2O <=> 2-Acyl-sn-glycero-3-phosphocholine + Fatty acid (R01316, EC 3.1.1.32). Catalysed by phospholipase A1/A2: pldA.
sn-Glycero-3-phosphocholine => sn-Glycerol 3-phosphate + Choline. sn-Glycero-3-phosphocholine + H2O <=> Choline + sn-Glycerol 3-phosphate (R01030, EC 3.1.4.46). Catalysed by glycerophosphoryl diester phosphodiesterase: ugpQ (OI450_17615).
sn-Glycerol 3-phosphate <=> Glycerone phosphate. sn-Glycerol 3-phosphate + NAD+ <=> Glycerone phosphate + NADH + H+ (R00842, EC 1.1.1.94). Catalysed by glycerol-3-phosphate dehydrogenase (NAD(P)+): gpsA (OI450_02170).
1-Acyl-sn-glycerol 3-phosphate => Phosphatidate. Phosphatidate + CoA <=> 1-Acyl-sn-glycerol 3-phosphate + Acyl-CoA (R02241, EC 2.3.1.51). Catalysed by 1-acyl-sn-glycerol-3-phosphate acyltransferase: OI450_02415.
sn-Glycerol 3-phosphate <=> Glycerone phosphate. sn-Glycerol 3-phosphate + NADP+ <=> Glycerone phosphate + NADPH + H+ (R00844, EC 1.1.1.94). Catalysed by glycerol-3-phosphate dehydrogenase (NAD(P)+): gpsA.
sn-Glycerol 3-phosphate <=> Glycerone phosphate. sn-Glycerol 3-phosphate + FAD <=> Glycerone phosphate + FADH2 (R00848, EC 1.1.5.3). Catalysed by glycerol-3-phosphate dehydrogenase: glpA (OI450_17350), glpD (OI450_17470); glycerol-3-phosphate dehydrogenase subunit B: glpB (OI450_17355); glycerol-3-phosphate dehydrogenase subunit C: glpC (OI450_17360).
sn-Glycerol 3-phosphate => 1-Acyl-sn-glycerol 3-phosphate. sn-Glycerol 3-phosphate + Acyl-CoA <=> 1-Acyl-sn-glycerol 3-phosphate + CoA (R00851, EC 2.3.1.15). Catalysed by glycerol-3-phosphate O-acyltransferase: plsB (OI450_16165).
sn-Glycerol 3-phosphate => 1-Acyl-sn-glycerol 3-phosphate. Acyl phosphate + sn-Glycerol 3-phosphate <=> 1-Acyl-sn-glycerol 3-phosphate + Orthophosphate (R12241, EC 2.3.1.275). Catalysed by acyl phosphate:glycerol-3-phosphate acyltransferase: plsY (OI450_13920).
Phosphatidylserine => 2-Acyl-sn-glycero-3-phosphoserine. Phosphatidylserine + H2O <=> 2-Acyl-sn-glycero-3-phosphoserine + Fatty acid (R04034, EC 3.1.1.32). Catalysed by phospholipase A1/A2: pldA.
Phosphatidylethanolamine => 1-Acyl-sn-glycero-3-phosphoethanolamine. Phosphatidylethanolamine + H2O <=> 1-Acyl-sn-glycero-3-phosphoethanolamine + Fatty acid (R02053, EC 3.1.1.4). Catalysed by phospholipase A1/A2: pldA.
sn-Glycero-3-phosphoethanolamine => Ethanolamine + sn-Glycerol 3-phosphate. sn-Glycero-3-phosphoethanolamine + H2O <=> Ethanolamine + sn-Glycerol 3-phosphate (R01470, EC 3.1.4.46). Catalysed by glycerophosphoryl diester phosphodiesterase: ugpQ.
Phosphatidylethanolamine => 2-Acyl-sn-glycero-3-phosphoethanolamine. Phosphatidylethanolamine + H2O <=> 2-Acyl-sn-glycero-3-phosphoethanolamine + Fatty acid (R02054, EC 3.1.1.32). Catalysed by phospholipase A1/A2: pldA.
2-Acyl-sn-glycero-3-phosphoethanolamine => Phosphatidylethanolamine. Acyl-[acyl-carrier protein] + 2-Acyl-sn-glycero-3-phosphoethanolamine <=> Acyl-carrier protein + Phosphatidylethanolamine (R04864, EC 2.3.1.40). Catalysed by acyl-[acyl-carrier-protein]-phospholipid O-acyltransferase / long-chain-fatty-acid--[acyl-carrier-protein] ligase: aas (OI450_14185).
CDP-diacylglycerol => Phosphatidylglycerophosphate. CDP-diacylglycerol + sn-Glycerol 3-phosphate <=> CMP + Phosphatidylglycerophosphate (R01801, EC 2.7.8.5). Catalysed by CDP-diacylglycerol---glycerol-3-phosphate 3-phosphatidyltransferase: pgsA (OI450_06960).
Phosphatidylglycerophosphate => Phosphatidylglycerol. Phosphatidylglycerophosphate + H2O <=> Phosphatidylglycerol + Orthophosphate (R02029, EC 3.1.3.27). Catalysed by phosphatidylglycerophosphatase A: pgpA (OI450_04500); phosphatidylglycerophosphatase B: pgpB (OI450_08615); phosphatidylglycerophosphatase C: yfhb (OI450_13175).
Phosphatidylglycerol => Cardiolipin. 2 Phosphatidylglycerol <=> Cardiolipin + Glycerol (R07390, EC 2.7.8.-). Catalysed by cardiolipin synthase A/B: cls (OI450_09695).

[Other genes on the map]
pldB (OI450_17335): lysophospholipase L2 [K01048; EC 3.1.1.5]

[Modules complete in this genome]
Phosphatidylethanolamine (PE) biosynthesis, PA => PS => PE (M00093)
